Rps6ka1
Organism: Rattus norvegicus (translated from human by orthology)
Modification: phosphorylation

Substrates and sites (the sources may list a subunit or partner of the modifying enzyme):
- Apaf1: Ser268 [PhosphoSite, REACH, Sparser; PMID 29511177]; Ser357 [PhosphoSite]
- Arhgap31: Ser1166 [PhosphoSite]
- Bad: Ser113 [HPRD, KEA, PhosphoNetworks, PhosphoSite, REACH, RLIMS-P, SIGNOR, Sparser, phosphoELM; PMID 10521512, 10837486, 10880354, 12897128, 9381178, 11983683, 15037618, 15226424, 15972258, 16403219, 10558990, 11152955, 18246127, 21531565, 22558198, 31756944]; Ser113 [SIGNOR; PMID 10558990, 18246127]; Ser137 [HPRD, PhosphoNetworks, PhosphoSite, phosphoELM]; Ser156 [HPRD, KEA, PhosphoNetworks, PhosphoSite, REACH, SIGNOR, Sparser, phosphoELM; PMID 10837486, 10949026, 18669648, 18707149, 20166139, 10880354, 16403219, 22558198]; Ser156 [SIGNOR; PMID 10837486]; Ser190 [SIGNOR; PMID 10837486]
- Bsn: Ser2845 [PhosphoSite]
- C0JPT7: Ser2144 [HPRD, KEA, PhosphoSite, SIGNOR, phosphoELM; PMID 12198493, 15024089]
- Carhsp1: Ser52 [SIGNOR; PMID 15910284]; Ser52 [HPRD, PhosphoSite, SIGNOR, phosphoELM; PMID 15910284]
- Cct2: Ser260 [SIGNOR; PMID 21440620]
- Cdc25a: Ser297 [PhosphoSite, SIGNOR; PMID 23708659]
- Cdc25b: Ser349 [SIGNOR; PMID 23708659]; Thr351 [SIGNOR; PMID 23708659]
- Cdkn1b: Ser10 [PhosphoSite]
- Cebpb: Ser105 [PhosphoSite]; Thr189 [dbPTM; PMID 11684016, 19413330]
- Chek1: Ser280 [PhosphoSite, RLIMS-P, Sparser; PMID 22357623, 26091525]
- Creb1: Ser133 [PhosphoSite]; Ser133 [HPRD, KEA, PhosphoSite, phosphoELM; PMID 11018520, 11160957, 11175347, 11698596, 11909979, 11969286, 12235136, 12356771, 15733869, 7958915, 8688081, 8887554, 9528766, 9687510, 9829964]
- Dlc1: Ser330 [PhosphoSite]
- Eef2k: Ser365 [HPRD, KEA, NCI-PID, PhosphoSite, REACH, Reactome, SIGNOR, Sparser, dbPTM; PMID 11171059, 11500364, 14709557, 15024086, 18583310, 21203441, 23102376]; Ser365 [SIGNOR; PMID 11500364]
- Eif4b: Ser422 [HPRD, PhosphoSite, REACH, SIGNOR, dbPTM, phosphoELM; PMID 15071500, 31756944, 16083285, 16763566, 17924679, 19413330]
- Esr1: Ser123 [HPRD, KEA, PhosphoSite, phosphoELM; PMID 12093745, 9528769, 10949034, 12118371, 15059947, 15461668, 15528270, 16076840, 7491495, 7838153]; Ser172 [SIGNOR; PMID 7838153]
- Fos: Ser362 [PhosphoSite, SIGNOR; PMID 8248197]; Ser362 [HPRD, KEA, PhosphoSite, SIGNOR, phosphoELM; PMID 1545828, 18452278, 20068231, 8248197, 9920881]; Ser374 [SIGNOR; PMID 16055710]
- Gmfb: Thr27 [HPRD, KEA, PhosphoSite, phosphoELM; PMID 9030586]
- Gsk3b: Ser9 [SIGNOR; PMID 11584304]; Ser9 [HPRD, KEA, PhosphoSite, REACH, SIGNOR, Sparser, phosphoELM; PMID 11035810, 12054501, 12147701, 16039586, 16543730, 8524413, 11584304, 19346560, 22615844, 24931005, 29706866, 7980435]
- H3-3b: Ser11 [SIGNOR; PMID 10464286, 14625384, 15994958]; Ser11 [SIGNOR; PMID 10464286, 14625384, 15994958]
- Irs1: Ser1100 [HPRD, KEA, PhosphoSite, phosphoELM; PMID 15364919, 17081983, 17709744]
- Kcnd3: Ser535 [PhosphoSite]; Ser569 [PhosphoSite]
- L1cam: Ser1154 [PhosphoSite, SIGNOR; PMID 8663493]; Ser1154 [HPRD, KEA, PhosphoSite, Reactome, SIGNOR, phosphoELM; PMID 8663493]
- Lcp1: Ser5 [PhosphoSite]
- Magi1: Ser740 [PhosphoSite, SIGNOR; PMID 30944250]
- Mtor: Thr2446 [HPRD, KEA, PhosphoSite, phosphoELM; PMID 15905173]; Ser2448 [HPRD, KEA, PhosphoSite, phosphoELM; PMID 10910062, 18691976, 19664994, 15905173]
- NP+001094186: Ser1120 [PhosphoSite]
- NP+001102772: Ser99 [HPRD, KEA, PhosphoSite, phosphoELM; PMID 10318869, 10753652, 8413226, 12171911]
- NP+001127971: Ser719 [HPRD, PhosphoSite, SIGNOR, Sparser, dbPTM, phosphoELM; PMID 18722121, 21981278, 18220336, 18669648]; Ser722 [HPRD, PhosphoSite, SIGNOR, Sparser, dbPTM, phosphoELM; PMID 18439900, 18722121, 21981278, 18220336, 18669648, 19369195, 19413330]
- NP+001381828: Ser708 [PhosphoSite]
- Ndrg2: Ser332 [HPRD, PhosphoSite, phosphoELM]; Ser350 [HPRD, PhosphoSite, Sparser, phosphoELM; PMID 20438703]
- Nfkbia: Ser32 [PhosphoSite, SIGNOR; PMID 10398585]; Ser32 [HPRD, KEA, PhosphoSite, REACH, RLIMS-P, SIGNOR, Sparser, phosphoELM; PMID 10723127, 8601309, 9214631, 9721103, 10398585, 12138192, 12403772, 16007147, 7796813, 8657102, 10411321, 10882136, 11152962]; Ser36 [PhosphoSite]
- Nfkbib: Ser19 [HPRD, KEA, PhosphoSite, Sparser, phosphoELM; PMID 16822942, 8657102]; Ser19 [PhosphoSite]; Ser23 [HPRD, KEA, PhosphoSite, Sparser, phosphoELM; PMID 16822942, 9278383]; Ser23 [PhosphoSite]
- Nos1: Ser847 [PhosphoSite]
- Nr4a1: Ser350 [HPRD, KEA; PMID 11274386, 18669648, 16223362]; Ser366 [HPRD, PhosphoSite, phosphoELM]
- Nr4a3: Ser378 [SIGNOR; PMID 16223362]; Ser378 [HPRD, KEA, SIGNOR; PMID 16223362]; Ser389 [HPRD, KEA, PhosphoSite; PMID 16223362]
- Ostf1: Ser202 [PhosphoSite, SIGNOR, Sparser; PMID 27502487, 21501342]
- Pdcd4: Ser76 [PhosphoSite]; Ser457 [PhosphoSite]
- Ppp1r3a: Ser48 [HPRD, KEA, PhosphoNetworks, PhosphoSite, SIGNOR; PMID 10648825]; Ser50 [KEA, phosphoELM; PMID 10648825, 2152882]; Ser67 [KEA, PhosphoNetworks; PMID 10648825, 2558013]
- Ranbp3: Ser58 [HPRD, PhosphoSite, SIGNOR, Sparser, phosphoELM; PMID 18280241, 21531565]
- Rela: Ser276 [PhosphoSite, REACH, Sparser; PMID 23862017]
- Rps6: Ser235 [HPRD, PhosphoSite, REACH, SIGNOR, dbPTM, phosphoELM; PMID 17360704, 29892299, 16083285, 17081983, 17287340, 18669648, 18974095, 19369195, 21418524]; Ser235 [SIGNOR; PMID 17360704]; Ser236 [HPRD, PhosphoSite, REACH, SIGNOR, dbPTM, phosphoELM; PMID 17360704, 29892299, 16083285, 17081983, 17287340, 18187866, 18669648, 18974095, 21418524]; Ser236 [SIGNOR; PMID 17360704]; Ser240 [SIGNOR; PMID 21233202]; Ser240 [SIGNOR; PMID 21233202]; Ser244 [SIGNOR; PMID 21233202]
- Rps6ka1: Ser221 [PhosphoSite, SIGNOR; PMID 20048145]; Ser221 [KEA, SIGNOR; PMID 10480933, 7642538, 9430688, 20048145]; Ser380 [PhosphoSite]; Ser380 [HPRD, KEA, Reactome, Sparser; PMID 10648825, 12618428, 18669648, 18691976, 19651622, 20068231, 9430688, 29802988]; Ser732 [PhosphoSite]; Ser732 [KEA; PMID 12832467]
- Slc9a1: Ser707 [PhosphoSite, SIGNOR; PMID 10400637]; Ser707 [HPRD, KEA, PhosphoSite, RLIMS-P, SIGNOR, Sparser, phosphoELM; PMID 10400637, 23431433, 27049728]
- Stk11: Ser431 [HPRD, KEA, PhosphoSite, SIGNOR, Sparser, phosphoELM; PMID 11297520, 11853558, 25846811, 27849007]
- Tsc2: Ser939 [PhosphoSite]; Thr1466 [PhosphoSite]; Ser1800 [SIGNOR; PMID 15342917]
- Vasp: Thr274 [HPRD, PhosphoSite, REACH, RLIMS-P, SIGNOR, Sparser, phosphoELM; PMID 21423205, 24097826]
- XP+038949896: Ser350 [PhosphoSite, RLIMS-P; PMID 17617058]; Ser579 [PhosphoSite]; Ser597 [PhosphoSite]; Thr651 [PhosphoSite]
- Ybx1: Ser100 [SIGNOR; PMID 19036157]; Ser100 [HPRD, PhosphoSite, REACH, RLIMS-P, SIGNOR, Sparser, phosphoELM; PMID 19036157, 21531565, 28415756, 33972681]